Organism: Pelotomaculum schinkii. Proteins placed by automatic annotation (unreviewed entries).

Other members. Genes: nifB_3 (Psch_01052, A0A4Y7RER5), nifK_1 (Psch_01055, A0A4Y7RFE2), nifD_1 (Psch_01056, A0A4Y7RFM2), nifB_2 (Psch_01051, A0A4Y7RGR4)

Pathway: Fe-Mo cofactor biosynthesis (cofactor biosynthesis) in Pelotomaculum schinkii.
